Organism: Halovivax ruber XH-70, genome GCF_000328525.1 (Euryarchaeota); 6 of 16 orthologous groups of one pathway present.

- RsmA, 16S rRNA A1518 and A1519 N6-dimethyltransferase RsmA/KsgA/DIM1 (COG0030; EC 2.1.1.182): HALRU_RS06695 (WP_015300643.1, 289 aa)
- RsmB, 16S rRNA C967 or C1407 C5-methylase, RsmB/RsmF family (COG0144; EC 2.1.1.176): HALRU_RS08865 (WP_015301056.1, 302 aa)
- Nop10, rRNA maturation protein Nop10 (COG2260): HALRU_RS05170 (WP_015300350.1, 58 aa)
- Tsr3, rRNA processing protein Tsr3, pseudoU aminocarboxypropyltransferase (COG2042; EC 2.5.1.-): HALRU_RS12405 (WP_015301735.1, 166 aa)
- GAR1, rRNA processing protein Gar1 (COG3277): HALRU_RS06600 (WP_015300624.1, 73 aa)
- RlmE, 16S rRNA U1369 methylase RlmE/FtsJ (COG0293): HALRU_RS13880 (WP_015302018.1, 269 aa)
Not found in this genome: RsmC (COG2813), RsmD (COG0742), RsmE (COG1385), RsmG (COG0357), RmsH (COG0275), RsmI (COG0313), RimM (COG0806), RsuA (COG1187), IMP4 (COG2136), YbeY (COG0319)

Pathway or system: 16S rRNA modification.
